L-methionine biosynthesis via de novo pathway in Leptospira alstonii serovar Pingchang str. 80-412

Class: Amino-acid biosynthesis. Proteins placed by automatic annotation (unreviewed entries).

Sub-pathway: L-homoserine from L-aspartate
Step 1 of 3: aspartate kinase (EC 2.7.2.4). Genes: LEP1GSC193_3653 (T0G4T4)
  L-aspartate + ATP = 4-phospho-L-aspartate + ADP [RHEA:23776]
Step 3 of 3: homoserine dehydrogenase (EC 1.1.1.3). Genes: LEP1GSC193_3174 (T0H6B9)
  L-homoserine + NADP(+) = L-aspartate 4-semialdehyde + NADPH + H(+) [RHEA:15761]

Sub-pathway: L-methionine from L-homocysteine (MetH route)
Step 1 of 1: methionine synthase (EC 2.1.1.13). Genes: metH (LEP1GSC193_1804, T0FLW3)
  (6S)-5-methyl-5,6,7,8-tetrahydrofolate + L-homocysteine = (6S)-5,6,7,8-tetrahydrofolate + L-methionine [RHEA:11172]

Sub-pathway: O-acetyl-L-homoserine from L-homoserine
Step 1 of 1: homoserine O-acetyltransferase (EC 2.3.1.31). Genes: metX (LEP1GSC193_2174, T0H7F1)
  L-homoserine + acetyl-CoA = O-acetyl-L-homoserine + CoA [RHEA:13701]

Not placed at a step:
Other members. Genes: asd (LEP1GSC193_1601, T0FVI2)
